Flp/Tad pili in Aristophania vespae DM15PD

Genome GCF_022459015.1 (Alphaproteobacteria); 1 of 12 orthologous groups present.

- TadD, Flp/Tad pilus assembly pilotin TadD, contains TPR repeats (COG5010): DM15PD_RS01200 (WP_272915829.1, 528 aa), DM15PD_RS02640 (WP_272915964.1, 708 aa), DM15PD_RS08305 (WP_272915601.1, 568 aa), DM15PD_RS09080 (WP_272916248.1, 473 aa)
Not found in this genome: CpaA (COG4960), CpaB (COG3745), CpaC (COG4964), CpaE (COG4963), CpaF (COG4962), Flp (COG3847), RcpB (COG6008), TadB (COG4965), TadC (COG2064), TadE (COG4961), TadF (COG6007)
